A KEGG organism pathway
Organism: Xanthomonas campestris pv. campestris ATCC 33913 (Prokaryotes > Bacteria > other Gammaproteobacteria > Xanthomonas)
The steps and any description are KEGG's general ones. This genome's genes are matched to them by orthology.

[Reaction sequence 1]
1. L-Tyrosine <=> 3-(4-Hydroxyphenyl)pyruvate. L-Tyrosine + 2-Oxoglutarate <=> 3-(4-Hydroxyphenyl)pyruvate + L-Glutamate (R00734, EC 2.6.1.57, 2.6.1.9). Catalysed by histidinol-phosphate aminotransferase: hisC (XCC1569), hisC (XCC1810), hisC (XCC3275); aromatic-amino-acid transaminase: tyrB (XCC0097).
2. 3-(4-Hydroxyphenyl)pyruvate => Homogentisate. 3-(4-Hydroxyphenyl)pyruvate + Oxygen <=> Homogentisate + CO2 (R02521, EC 1.13.11.27). Catalysed by 4-hydroxyphenylpyruvate dioxygenase: XCC0436.
3. Homogentisate => 4-Maleylacetoacetate. Homogentisate + Oxygen <=> 4-Maleylacetoacetate (R02519, EC 1.13.11.5). Catalysed by homogentisate 1,2-dioxygenase: hmgA (XCC0438).
4. 4-Maleylacetoacetate <=> 4-Fumarylacetoacetate (R03181, EC 5.2.1.2). Catalysed by maleylacetoacetate isomerase: uptB (XCC0592).
5. 4-Fumarylacetoacetate => Acetoacetate + Fumarate. Acetoacetate + Fumarate <=> 4-Fumarylacetoacetate + H2O (R01364, EC 3.7.1.2). Catalysed by fumarylacetoacetate (FAA) hydrolase: uptA (XCC0591).

[Further reactions]
- Tyramine => 4-Hydroxyphenylacetaldehyde. Tyramine + H2O + Oxygen <=> 4-Hydroxyphenylacetaldehyde + Ammonia + Hydrogen peroxide (R02382, EC 1.4.3.4). Catalysed by monoamine oxidase: XCC3278.
- 3-Fumarylpyruvate => Pyruvate + Fumarate. 3-Fumarylpyruvate + H2O <=> Fumarate + Pyruvate (R01085, EC 3.7.1.20). Catalysed by fumarylpyruvate hydrolase: XCC3155.
- 2,4-Dihydroxyhept-2-enedioate => Succinate semialdehyde. Succinate semialdehyde + Pyruvate <=> 2,4-Dihydroxyhept-2-enedioate (R01647, EC 4.1.2.52). Catalysed by 4-hydroxy-2-oxoheptanedioate aldolase: mphE (XCC3049).
- Succinate semialdehyde => Succinate. Succinate semialdehyde + NAD+ + H2O <=> Succinate + NADH + H+ (R00713, EC 1.2.1.16). Catalysed by succinate-semialdehyde dehydrogenase / glutarate-semialdehyde dehydrogenase: gabD (XCC2336).
- Succinate semialdehyde => Succinate. Succinate semialdehyde + NADP+ + H2O <=> Succinate + NADPH + H+ (R00714, EC 1.2.1.16, 1.2.1.79). Catalysed by succinate-semialdehyde dehydrogenase / glutarate-semialdehyde dehydrogenase: gabD.
- Dopamine => 3,4-Dihydroxyphenylacetaldehyde. Dopamine + H2O + Oxygen <=> 3,4-Dihydroxyphenylacetaldehyde + Ammonia + Hydrogen peroxide (R04300, EC 1.4.3.4). Catalysed by monoamine oxidase: XCC3278.
- 3-Methoxytyramine => 3-Methoxy-4-hydroxyphenylacetaldehyde. 3-Methoxytyramine + H2O + Oxygen <=> 3-Methoxy-4-hydroxyphenylacetaldehyde + Hydrogen peroxide + Ammonia (R04890, EC 1.4.3.4). Catalysed by monoamine oxidase: XCC3278.
- L-Noradrenaline => 3,4-Dihydroxymandelaldehyde. L-Noradrenaline + H2O + Oxygen <=> 3,4-Dihydroxymandelaldehyde + Ammonia + Hydrogen peroxide (R02532, EC 1.4.3.4). Catalysed by monoamine oxidase: XCC3278.
- L-Normetanephrine => 3-Methoxy-4-hydroxyphenylglycolaldehyde. L-Normetanephrine + H2O + Oxygen <=> 3-Methoxy-4-hydroxyphenylglycolaldehyde + Ammonia + Hydrogen peroxide (R04893, EC 1.4.3.4). Catalysed by monoamine oxidase: XCC3278.
- L-Adrenaline => 3,4-Dihydroxymandelaldehyde. L-Adrenaline + H2O + Oxygen <=> 3,4-Dihydroxymandelaldehyde + Methylamine + Hydrogen peroxide (R02919, EC 1.4.3.4). Catalysed by monoamine oxidase: XCC3278.
- L-Metanephrine => 3-Methoxy-4-hydroxyphenylglycolaldehyde. L-Metanephrine + H2O + Oxygen <=> 3-Methoxy-4-hydroxyphenylglycolaldehyde + Hydrogen peroxide + Methylamine (R04894, EC 1.4.3.4). Catalysed by monoamine oxidase: XCC3278.
- 3,4-Dihydroxyphenylethyleneglycol <=> 3,4-Dihydroxymandelaldehyde. 3,4-Dihydroxyphenylethyleneglycol + NAD+ <=> 3,4-Dihydroxymandelaldehyde + NADH + H+ (R04880, EC 1.1.1.1). Catalysed by S-(hydroxymethyl)glutathione dehydrogenase / alcohol dehydrogenase: XCC3389, adhC (XCC3475).

[Compounds on the reference map, across all species]
Pyruvate; Succinate; L-Tyrosine; Fumarate; Phenol; Acetoacetate; Succinate semialdehyde; 3,4-Dihydroxy-L-phenylalanine; Tyramine; Hydroquinone; Homogentisate; L-Noradrenaline; 2,5-Dihydroxybenzoate; 4-Hydroxyphenylacetate; L-Adrenaline; 4-Coumarate; Dopaquinone; 4-Maleylacetoacetate; 3,5-Diiodo-L-tyrosine; 4-Fumarylacetoacetate; 3,4-Dihydroxyphenylacetate; 3-(4-Hydroxyphenyl)pyruvate; Maleic acid; L-Dopachrome; Thyroxine; Rosmarinate; Maleylpyruvate; N-Methyltyramine; Triiodothyronine; 3-Fumarylpyruvate; 3-Iodo-L-tyrosine; 2-Oxohept-3-enedioate; 4-Chlorophenylacetate; Dopamine; 4-Hydroxyphenylacetaldehyde; (R)-3-(4-Hydroxyphenyl)lactate; 3,4-Dihydroxyphenylacetaldehyde; 3-(3,4-Dihydroxyphenyl)pyruvate; 5-Carboxy-2-oxohept-3-enedioate; 5,6-Dihydroxyindole-2-carboxylate; 5-Carboxymethyl-2-hydroxymuconate; 3-Amino-3-(4-hydroxyphenyl)propanoate; 2-Hydroxy-5-carboxymethylmuconate semialdehyde; 4-(L-Alanin-3-yl)-2-hydroxy-cis,cis-muconate 6-semialdehyde; 5-(L-Alanin-3-yl)-2-hydroxy-cis,cis-muconate 6-semialdehyde; 4-Hydroxyphenylacetyl-CoA; 2-Hydroxy-3-(4-hydroxyphenyl)propenoate; 3,4-Dihydroxyphenylethyleneglycol; 3,4-Dihydroxymandelaldehyde; 5,6-Dihydroxyindole; Indole-5,6-quinone; 3,4-Dihydroxymandelate; 3-Methoxy-4-hydroxyphenylacetaldehyde; Homovanillate; 3-Methoxy-4-hydroxyphenylglycolaldehyde; 3-Methoxy-4-hydroxymandelate; Gentisate aldehyde; 3-Methoxytyramine; L-Metanephrine; L-Normetanephrine; 3-Hydroxyphenylacetate; 3-Methoxy-4-hydroxyphenylethyleneglycol; 4-Hydroxyphenylacetylglutamic acid; p-Hydroxyphenylacetylglycine; 2-Hydroxyhepta-2,4-dienedioate; 2-Carboxy-2,3-dihydro-5,6-dihydroxyindole; 4-Hydroxyphenylethanol; Salidroside; Stizolobate; Stizolobinate; Hordenine; 2,4-Dihydroxyhept-2-enedioate; 3,4-Dihydroxyphenylpropanoate; Cysteinyldopa; Phaeomelanin; Eumelanin; 5,6-Indolequinone-2-carboxylic acid; (R)-3-(3,4-Dihydroxyphenyl)lactate

Name of this pathway: Tyrosine metabolism - Xanthomonas campestris pv. campestris ATCC 33913
KEGG pathway xcc00350
Class: Metabolism > Amino acid metabolism

[Modules complete in this genome]
- Tyrosine degradation, tyrosine => homogentisate (M00044)

[Related pathways]
- Citrate cycle (TCA cycle); Phenylalanine metabolism; Phenylalanine, tyrosine and tryptophan biosynthesis; Pyruvate metabolism; Butanoate metabolism
